A KEGG organism pathway
Organism: Streptomyces lincolnensis (Prokaryotes > Bacteria > Actinomycetota > Streptomyces)
The steps and any description are KEGG's general ones. This genome's genes are matched to them by orthology.

## Reactions
  Homogentisate => 4-Maleylacetoacetate. Homogentisate + Oxygen <=> 4-Maleylacetoacetate (R02519, EC 1.13.11.5). Catalysed by homogentisate 1,2-dioxygenase: SLINC_1954.
  4-Fumarylacetoacetate => Fumarate + Acetoacetate. Acetoacetate + Fumarate <=> 4-Fumarylacetoacetate + H2O (R01364, EC 3.7.1.2). Catalysed by fumarylacetoacetase: SLINC_4957.
  Acrylonitrile => Acrylamide. Acrylamide <=> Acrylonitrile + H2O (R05379, EC 4.2.1.84). Catalysed by nitrile hydratase subunit alpha: SLINC_3328; nitrile hydratase subunit beta: SLINC_3329.
  Acrylamide => Acrylic acid. Acrylic acid + Ammonia <=> Acrylamide + H2O (R05551, EC 3.5.1.4). Catalysed by amidase: SLINC_1248, SLINC_7352, SLINC_7413, SLINC_8078.
  Phenylacetaldehyde => Phenylacetic acid. Phenylacetaldehyde + NAD+ + H2O <=> Phenylacetic acid + NADH + H+ (R02536, EC 1.2.1.39). Catalysed by phenylacetaldehyde dehydrogenase: SLINC_7690.
  Phenylacetonitrile => 2-Phenylacetamide. Phenylacetonitrile + H2O <=> 2-Phenylacetamide (R07854, EC 4.2.1.84). Catalysed by nitrile hydratase subunit alpha: SLINC_3328; nitrile hydratase subunit beta: SLINC_3329.
  2-Phenylacetamide => Phenylacetic acid. 2-Phenylacetamide + H2O <=> Phenylacetic acid + Ammonia (R02540, EC 3.5.1.4). Catalysed by amidase: SLINC_1248, SLINC_7352, SLINC_7413, SLINC_8078.

This pathway is Styrene degradation - Streptomyces lincolnensis.
KEGG pathway sls00643
Class: Metabolism > Xenobiotics biodegradation and metabolism
